# NKD2
Organism: Homo sapiens
Evidence: text mining, prediction, high-throughput screens or automatic expansion of pathway diagrams; not curated as such by hand
Identifier: Q969F2
Protein name: Protein naked cuticle homolog 2

Text-mined or predicted regulation:
Transcription factors without a cited paper, each regulates transcription of NKD2: CEBPA, CTCF, EGR1, ESR1, ETS1, MITF, SOX2, TFAP2C [PAZAR, DoRothEA confidence D]; FOXK2, SREBF2, ZNF592 [ReMap, DoRothEA confidence D]; TEAD4 [ARACNe-GTEx, KEGG, DoRothEA confidence D]; THAP1 [JASPAR, ReMap, DoRothEA confidence C]